# LOC105174207 targets

Organism: Sesamum indicum
Source: PlantRegMap
Method: promoter motif matches that lie in conserved elements or pass the FunTFBS conservation filter

Targets with a functional binding site (FunTFBS) (14):
LOC105155626, LOC105155732, LOC105155915, LOC105156833, LOC105157497, LOC105160333, LOC105161916, LOC105168744, LOC105171682, LOC105175518, LOC105176104, LOC105178723, TRNAH-GUG, TRNAR-ACG

Targets with a motif in a conserved element (55):
LOC105155775 LOC105157090 LOC105157257 LOC105157459 LOC105157670 LOC105157684 LOC105157829 LOC105159354 LOC105159650 LOC105160378 LOC105160415 LOC105160618 LOC105160791 LOC105161408 LOC105162076 LOC105162379 LOC105166088 LOC105166447 LOC105166513 LOC105167079 LOC105167238 LOC105167527 LOC105167560 LOC105167680 LOC105167765
LOC105168330 LOC105168473 LOC105168948 LOC105171387 LOC105172002 LOC105172716 LOC105173939 LOC105176001 LOC105176163 LOC105176342 LOC105176460 LOC105176589 LOC105177338 LOC105178330 LOC105178864 LOC105178898 LOC105179449 LOC105179528 LOC105179746 LOC105179774 LOC105179991 petG petL petN tRNA-Phe
TRNAA-AGC TRNAG-UCC TRNAP-UGG TRNAR-UCU TRNAY-GUA

Product: Dof-type zinc finger DNA-binding family protein
